Phosphate and sulfur in Gilvimarinus chinensis DSM 19667
Subsystem of EMBL GEMs Gilvimarinus chinensis DSM 19667, a genome-scale metabolic model of Gilvimarinus chinensis DSM 19667. It holds 4 reactions and 2 genes.
The model file names no subsystems; reactions are grouped by the subsystem or pathway that their identifiers have in BiGG, VMH, KEGG or MetaCyc, so a group may be only a fragment of its pathway.

reaction | equation | compartment | EC | gene rule | PMID
FmnRD dependent monooxygenase  methanesulfonate | Methanesulfonate + O2 + Flavin mononucleotide reduced → Formaldehyde + FMN + H+ + H2O + Sulfite | cytosol | - | WP_020207609.1 | -
Sulfite reductase  NADPH2 | 4 H+ + 3 NADPH + Sulfite → 3 H2O + Hydrogen sulfide + 3 NADP+ | cytosol | 1.8.1.2 | WP_020210313.1 | -
FMN dependent monooxygenase  hexanesulfonate | O2 + Flavin mononucleotide reduced + Hexanesulfonate → FMN + H+ + H2O + Sulfite + Hexanal | cytosol | - | WP_020207609.1 | -
FMN dependent monooxygenase  taurine | O2 + Taurine + Flavin mononucleotide reduced → FMN + H+ + H2O + Sulfite + Aminoacetaldehyde | cytosol | - | WP_020207609.1 | -

Genes: WP_020207609.1, WP_020210313.1